Organism: Thomasclavelia spiroformis DSM 1552. Proteins placed by automatic annotation (unreviewed entries).

Sub-pathway: isopentenyl diphosphate from 1-deoxy-D-xylulose 5-phosphate
Step 1 of 6: 1-deoxy-D-xylulose-5-phosphate reductoisomerase (EC 1.1.1.267). Genes: dxr (CLOSPI_01202, B1C1U5)
  2-C-methyl-D-erythritol 4-phosphate + NADP(+) = 1-deoxy-D-xylulose 5-phosphate + NADPH + H(+) [RHEA:13717]
Step 2 of 6: 2-C-methyl-D-erythritol 4-phosphate cytidylyltransferase (EC 2.7.7.60). Genes: ispD (CLOSPI_02448, B1C4J3)
  2-C-methyl-D-erythritol 4-phosphate + CTP + H(+) = 4-CDP-2-C-methyl-D-erythritol + diphosphate [RHEA:13429]
Step 3 of 6: 4-(cytidine 5'-diphospho)-2-C-methyl-D-erythritol kinase (EC 2.7.1.148). Genes: ispE (CLOSPI_02277, B1C5A8)
  4-CDP-2-C-methyl-D-erythritol + ATP = 4-CDP-2-C-methyl-D-erythritol 2-phosphate + ADP + H(+) [RHEA:18437]
Step 4 of 6: 2-C-methyl-D-erythritol 2,4-cyclodiphosphate synthase (EC 4.6.1.12). Genes: ispF (CLOSPI_00154, B1BYZ7)
  4-CDP-2-C-methyl-D-erythritol 2-phosphate = 2-C-methyl-D-erythritol 2,4-cyclic diphosphate + CMP [RHEA:23864]
Step 5 of 6: (E)-4-hydroxy-3-methylbut-2-enyl-diphosphate synthase (flavodoxin) (EC 1.17.7.3). Genes: ispG (CLOSPI_01873, B1C3Q5)
  (2E)-4-hydroxy-3-methylbut-2-enyl diphosphate + oxidized [flavodoxin] + H2O + 2 H(+) = 2-C-methyl-D-erythritol 2,4-cyclic diphosphate + reduced [flavodoxin] [RHEA:43604]
Step 6 of 6: 4-hydroxy-3-methylbut-2-enyl diphosphate reductase (EC 1.17.7.4). Genes: ispH (CLOSPI_01868, B1C3Q0)
  isopentenyl diphosphate + 2 oxidized [2Fe-2S]-[ferredoxin] + H2O = (2E)-4-hydroxy-3-methylbut-2-enyl diphosphate + 2 reduced [2Fe-2S]-[ferredoxin] + 2 H(+) [RHEA:24488]
  dimethylallyl diphosphate + 2 oxidized [2Fe-2S]-[ferredoxin] + H2O = (2E)-4-hydroxy-3-methylbut-2-enyl diphosphate + 2 reduced [2Fe-2S]-[ferredoxin] + 2 H(+) [RHEA:24825]

Pathway: isopentenyl diphosphate biosynthesis via DXP pathway (isoprenoid biosynthesis) in Thomasclavelia spiroformis DSM 1552.
